CDP-diacylglycerol biosynthesis in Flagellimonas olearia

Class: Phospholipid metabolism. Proteins placed by automatic annotation (unreviewed entries).

Sub-pathway: CDP-diacylglycerol from sn-glycerol 3-phosphate
Step 3 of 3: phosphatidate cytidylyltransferase (EC 2.7.7.41). Genes: DN53_06155 (A0A444VHJ4)
  a 1,2-diacyl-sn-glycero-3-phosphate + CTP + H(+) = a CDP-1,2-diacyl-sn-glycerol + diphosphate [RHEA:16229]
